Reproductive structure development

Organism: Olea europaea var. sylvestris
Source: Plant Reactome R-OES-9031669; GO: reproductive structure development (GO:0048608)

Inferred computationally, by protein orthology, from the curated rice pathway; names of forms and residue numbers follow that pathway's proteins.

Part of: Growth and developmental processes
Contains the pathways:
- Reproductive meristem phase change
- Flower development
- Inflorescence development
- Anther and pollen development
- Seed development

Participating genes (sub-pathways included) (280): OE9A000287, OE9A000684, OE9A000852, OE9A000854, OE9A002097, OE9A002204, OE9A002817, OE9A003017, OE9A003128, OE9A003341, OE9A003744, OE9A004109, OE9A004207, OE9A004451, OE9A004471, OE9A005125, OE9A005217, OE9A005430, OE9A005530, OE9A006448, OE9A007925, OE9A008040, OE9A008174, OE9A008630, OE9A008835, OE9A009041, OE9A009520, OE9A010198, OE9A010295, OE9A012941, OE9A013146, OE9A013272, OE9A013411, OE9A013744, OE9A013812, OE9A014237, OE9A014464, OE9A014642, OE9A014916, OE9A015225, OE9A015237, OE9A015699, OE9A016185, OE9A016584, OE9A017148, OE9A017474, OE9A017622, OE9A017689, OE9A017859, OE9A017996, OE9A018232, OE9A018874, OE9A019596, OE9A019737, OE9A020381, OE9A020465, OE9A021253, OE9A021789, OE9A022190, OE9A022977, OE9A023010, OE9A023478, OE9A024920, OE9A025255, OE9A025682, OE9A026675, OE9A026684, OE9A026857, OE9A028234, OE9A028502, OE9A030319, OE9A030466, OE9A030529, OE9A031451, OE9A031978, OE9A032168, OE9A032465, OE9A032811, OE9A032830, OE9A032959, OE9A034358, OE9A034411, OE9A034955, OE9A035067, OE9A035212, OE9A035243, OE9A035286, OE9A035436, OE9A035752, OE9A036288, OE9A036332, OE9A036354, OE9A037293, OE9A037865, OE9A038130, OE9A038377, OE9A038836, OE9A039013, OE9A039319, OE9A039421, OE9A040519, OE9A040961, OE9A040991, OE9A041328, OE9A041612, OE9A041798, OE9A041842, OE9A042179, OE9A042359, OE9A042452, OE9A042484, OE9A042714, OE9A043912, OE9A045258, OE9A045677, OE9A045718, OE9A046588, OE9A046725, OE9A046835, OE9A047596, OE9A047839, OE9A048000, OE9A048474, OE9A049795, OE9A050266, OE9A050782, OE9A051002, OE9A051995, OE9A053074, OE9A053365, OE9A053502, OE9A053594, OE9A053991, OE9A054156, OE9A055675, OE9A055923, OE9A056306, OE9A057014, OE9A057343, OE9A057483, OE9A058516, OE9A058969, OE9A059358, OE9A059363, OE9A061114, OE9A061385, OE9A061933, OE9A062108, OE9A062117, OE9A062474, OE9A062911, OE9A063265, OE9A063555, OE9A063949, OE9A063999, OE9A064386, OE9A064779, OE9A064968, OE9A065122, OE9A065147, OE9A065540, OE9A065574, OE9A065692, OE9A065888, OE9A065937, OE9A066153, OE9A066660, OE9A068705, OE9A069176, OE9A070555, OE9A070593, OE9A070779, OE9A071563, OE9A071579, OE9A072040, OE9A072071, OE9A072265, OE9A072315, OE9A072514, OE9A073586, OE9A073591, OE9A073704, OE9A073867, OE9A074414, OE9A074420, OE9A074965, OE9A075729, OE9A076130, OE9A077035, OE9A078633, OE9A078915, OE9A080322, OE9A081414, OE9A081758, OE9A082516, OE9A083119, OE9A083197, OE9A083239, OE9A084252, OE9A084647, OE9A085232, OE9A085856, OE9A087756, OE9A088644, OE9A089797, OE9A090267, OE9A090290, OE9A090722, OE9A091126, OE9A091428, OE9A092295, OE9A092317, OE9A092617, OE9A093015, OE9A093699, OE9A093816, OE9A094055, OE9A094847, OE9A096035, OE9A096391, OE9A097405, OE9A097517, OE9A097667, OE9A098341, OE9A098528, OE9A099274, OE9A099286, OE9A099688, OE9A099889, OE9A100299, OE9A100363, OE9A100773, OE9A101667, OE9A101716, OE9A102547, OE9A103523, OE9A103759, OE9A104192, OE9A104265, OE9A104334, OE9A104392, OE9A105013, OE9A105726, OE9A105872, OE9A105874, OE9A106310, OE9A106527, OE9A107041, OE9A107295, OE9A109513, OE9A109868, OE9A109906, OE9A110180, OE9A110924, OE9A111535, OE9A111953, OE9A112366, OE9A112510, OE9A112589, OE9A114015, OE9A114163, OE9A115019, OE9A115428, OE9A115615, OE9A116413, OE9A116462, OE9A116521, OE9A117010, OE9A117862, OE9A118993, OE9A119268, OE9A119878, OE9A120726, OE9A120958, OE9A121027, OE9A121385, OE9A121415, OE9A121592, OE9A121706, OE9A121786